S-adenosyl-L-methionine biosynthesis in Glaciibacter psychrotolerans

Class: Amino-acid biosynthesis. Proteins placed by automatic annotation (unreviewed entries).

Sub-pathway: S-adenosyl-L-methionine from L-methionine
Step 1 of 1: methionine adenosyltransferase (EC 2.5.1.6). Genes: metK (HNR05_000905, A0A7Z0J5Q0)
  L-methionine + ATP + H2O = S-adenosyl-L-methionine + phosphate + diphosphate [RHEA:21080]
